# Sphingolipid metabolism - Jatrophihabitans telluris
KEGG pathway jtl00600
Organism: Jatrophihabitans telluris (Prokaryotes > Bacteria > Actinomycetota > Jatrophihabitans)
Derived from the reference map by orthology, which does not show that the pathway is active here.
Only part of this genome's gene assignments is listed here.
Class: Metabolism > Lipid metabolism

Reactions
* Digalactosylceramide => Galactosylceramide. Digalactosylceramide + H2O <=> Galactosylceramide + D-Galactose (R04019, EC 3.2.1.22). Catalysed by alpha-galactosidase: melA (M6D93_09790); alpha-galactosidase: M6D93_15390.
* Lactosylceramide => Glucosylceramide. Lactosylceramide + H2O <=> Glucosylceramide + D-Galactose (R03355, EC 3.2.1.23). Catalysed by beta-galactosidase: M6D93_03415.
* alpha-D-Galactosyl-(1->4)-beta-D-galactosyl-(1->4)-beta-D-glucosyl-(1<->1)-ceramide => Lactosylceramide. alpha-D-Galactosyl-(1->4)-beta-D-galactosyl-(1->4)-beta-D-glucosyl-(1<->1)-ceramide + H2O <=> D-Galactose + Lactosylceramide (R03618, EC 3.2.1.22). Catalysed by alpha-galactosidase: melA; alpha-galactosidase: M6D93_15390.
